A KEGG organism pathway
Organism: Mycobacteroides immunogenum (Prokaryotes > Bacteria > Actinomycetota > Mycobacteroides)
Genes are placed on KEGG's reference pathway by orthology. The organism may not use every step.

Reaction sequence 1 (genes listed for only part of it)
1. L-Lysine => 5-Aminopentanamide. L-Lysine + Oxygen <=> 5-Aminopentanamide + CO2 + H2O (R00449, EC 1.13.12.2). Catalysed by lysine 2-monooxygenase: BAB75_04605.
2. 5-Aminopentanamide => 5-Aminopentanoate. 5-Aminopentanamide + H2O <=> 5-Aminopentanoate + Ammonia (R02273, EC 3.5.1.30). Catalysed by 5-aminopentanamidase: BAB75_04610, BAB75_15805.
3. 5-Aminopentanoate <=> 5-Oxopentanoate. 5-Aminopentanoate + 2-Oxoglutarate <=> 5-Oxopentanoate + L-Glutamate (R02274, EC 2.6.1.48). Catalysed by 4-aminobutyrate aminotransferase / (S)-3-amino-2-methylpropionate transaminase / 5-aminovalerate transaminase: BAB75_04620, BAB75_24100.
4. 5-Oxopentanoate <=> Glutarate. 5-Oxopentanoate + NAD+ + H2O <=> Glutarate + NADH + H+ (R02401, EC 1.2.1.20). Catalysed by succinate-semialdehyde dehydrogenase / glutarate-semialdehyde dehydrogenase: BAB75_18940, BAB75_24105, BAB75_24740, BAB75_25090.
5. Glutarate + 2-Oxoglutarate => (S)-2-Hydroxyglutarate + Succinate. Reaction R12216. No gene is listed for this step.
6. (S)-2-Hydroxyglutarate => 2-Oxoglutarate. Reaction R12217. No gene is listed for this step.
7. From the product of step 4: Glutarate => Glutaryl-CoA. Reaction R13035. No gene is listed for this step.
8. Glutaryl-CoA => Crotonoyl-CoA. Glutaryl-CoA + Electron-transferring flavoprotein <=> Crotonoyl-CoA + Reduced electron-transferring flavoprotein + CO2 (R02488, EC 1.3.8.6). Catalysed by glutaryl-CoA dehydrogenase: BAB75_04625, BAB75_21605, BAB75_26000.
9. Crotonoyl-CoA => (S)-3-Hydroxybutanoyl-CoA. (S)-3-Hydroxybutanoyl-CoA <=> Crotonoyl-CoA + H2O (R03026, EC 4.2.1.17). Catalysed by enoyl-CoA hydratase: BAB75_06470, BAB75_14815, BAB75_18125; 3-hydroxyacyl-CoA dehydrogenase / enoyl-CoA hydratase / 3-hydroxybutyryl-CoA epimerase: BAB75_04755.
10. (S)-3-Hydroxybutanoyl-CoA <=> Acetoacetyl-CoA. (S)-3-Hydroxybutanoyl-CoA + NAD+ <=> Acetoacetyl-CoA + NADH + H+ (R01975, EC 1.1.1.35). Catalysed by 3-hydroxyacyl-CoA dehydrogenase / enoyl-CoA hydratase / 3-hydroxybutyryl-CoA epimerase: BAB75_04755.
11. Acetoacetyl-CoA => Acetyl-CoA. 2 Acetyl-CoA <=> CoA + Acetoacetyl-CoA (R00238, EC 2.3.1.9). Catalysed by acetyl-CoA C-acetyltransferase: BAB75_04685, BAB75_04750, BAB75_06505, BAB75_07910, BAB75_10980, BAB75_21875, BAB75_23865, BAB75_25200.

Further reactions
- L-2-Aminoadipate 6-semialdehyde <=> L-2-Aminoadipate (R13037). Catalysed by L-aminoadipate-semialdehyde dehydrogenase: BAB75_20870.
- Enzyme N6-(dihydrolipoyl)lysine => Enzyme N6-(lipoyl)lysine. Enzyme N6-(dihydrolipoyl)lysine + NAD+ <=> Enzyme N6-(lipoyl)lysine + NADH + H+ (R07618, EC 1.8.1.4). Catalysed by dihydrolipoyl dehydrogenase: BAB75_23650.
- Cadaverine => 5-Aminopentanal. Cadaverine + 2-Oxoglutarate <=> 5-Aminopentanal + L-Glutamate (R12214, EC 2.6.1.82). Catalysed by putrescine aminotransferase: BAB75_12175.
- 4-Trimethylammoniobutanal => 4-Trimethylammoniobutanoate. 4-Trimethylammoniobutanal + NAD+ + H2O <=> 4-Trimethylammoniobutanoate + NADH + H+ (R03283, EC 1.2.1.3). Catalysed by aldehyde dehydrogenase (NAD+): BAB75_06635, BAB75_12775, BAB75_20785, BAB75_21615, BAB75_25370, BAB75_25980.

This pathway is Lysine degradation - Mycobacteroides immunogenum.
KEGG pathway miz00310
Class: Metabolism > Amino acid metabolism
